A KEGG organism pathway
Organism: Marinomonas primoryensis (Prokaryotes > Bacteria > other Gammaproteobacteria > Marinomonas)
The steps and any description are KEGG's general ones. This genome's genes are matched to them by orthology.

Reactions
  L-Tyrosine <=> 3-(4-Hydroxyphenyl)pyruvate. L-Tyrosine + 2-Oxoglutarate <=> 3-(4-Hydroxyphenyl)pyruvate + L-Glutamate (R00734, EC 2.6.1.1, 2.6.1.9). Catalysed by aspartate aminotransferase: MP3633_3455, MP3633_3781, MP3633_0783; histidinol-phosphate aminotransferase: MP3633_2880.
  Prephenate => 3-(4-Hydroxyphenyl)pyruvate. Prephenate + NAD+ <=> 3-(4-Hydroxyphenyl)pyruvate + CO2 + NADH + H+ (R01728, EC 1.3.1.12). Catalysed by cyclohexadieny/prephenate dehydrogenase / 3-phosphoshikimate 1-carboxyvinyltransferase: MP3633_1350.

This pathway is Novobiocin biosynthesis - Marinomonas primoryensis.
KEGG pathway mpri00401
Class: Metabolism > Biosynthesis of other secondary metabolites
